Pathway: Pentose phosphate pathway - Colletotrichum higginsianum
KEGG pathway chig00030
Organism: Colletotrichum higginsianum (Eukaryotes > Fungi > Ascomycetes > Sordariomycetes)
Derived from the reference map by orthology, which does not show that the pathway is active here.
Class: Metabolism > Carbohydrate metabolism

The pentose phosphate pathway is a process of glucose turnover that produces NADPH as reducing equivalents and pentoses as essential parts of nucleotides. There are two different phases in the pathway. One is irreversible oxidative phase in which glucose-6P is converted to ribulose-5P by oxidative decarboxylation, and NADPH is generated. The other is reversible non-oxidative phase in which phosphorylated sugars are interconverted to generate xylulose-5P, ribulose-5P, and ribose-5P. Phosphoribosyl pyrophosphate (PRPP) formed from ribose-5P is an activated compound used in the biosynthesis of histidine and purine/pyrimidine nucleotides. This pathway map also shows the Entner-Doudoroff pathway where 6-P-gluconate is dehydrated and then cleaved into pyruvate and glyceraldehyde-3P.

Pentose phosphate pathway, non-oxidative phase, fructose-6P => ribose-5P (module M00007, complete in this genome):
(1) D-Fructose 6-phosphate + D-Glyceraldehyde 3-phosphate <=> D-Erythrose 4-phosphate + D-Xylulose 5-phosphate (R01067, EC 2.2.1.1). Catalysed by transketolase: CH63R_08742.
(2) D-Erythrose 4-phosphate + D-Fructose 6-phosphate <=> Sedoheptulose 7-phosphate + D-Glyceraldehyde 3-phosphate. Sedoheptulose 7-phosphate + D-Glyceraldehyde 3-phosphate <=> D-Erythrose 4-phosphate + D-Fructose 6-phosphate (R08575, EC 2.2.1.2). Catalysed by transaldolase: CH63R_07092, CH63R_07184.
(3) Sedoheptulose 7-phosphate + D-Glyceraldehyde 3-phosphate <=> D-Ribose 5-phosphate + D-Xylulose 5-phosphate (R01641, EC 2.2.1.1). Catalysed by transketolase: CH63R_08742.
(4) D-Xylulose 5-phosphate <=> D-Ribulose 5-phosphate. D-Ribulose 5-phosphate <=> D-Xylulose 5-phosphate (R01529, EC 5.1.3.1). Catalysed by ribulose-phosphate 3-epimerase: CH63R_11804.
(5) D-Ribulose 5-phosphate <=> D-Ribose 5-phosphate. D-Ribose 5-phosphate <=> D-Ribulose 5-phosphate (R01056, EC 5.3.1.6). Catalysed by ribose 5-phosphate isomerase A: CH63R_04907; ribose 5-phosphate isomerase B: CH63R_12166.

Pentose phosphate pathway (Pentose phosphate cycle) (module M00004, partly present):
(1) beta-D-Glucose 6-phosphate => D-Glucono-1,5-lactone 6-phosphate. Reaction R02736 or R10907. No gene is listed for this step.
(2) D-Glucono-1,5-lactone 6-phosphate => 6-Phospho-D-gluconate. D-Glucono-1,5-lactone 6-phosphate + H2O <=> 6-Phospho-D-gluconate (R02035, EC 3.1.1.31). Catalysed by 6-phosphogluconolactonase: CH63R_02859.
(3) 6-Phospho-D-gluconate => D-Ribulose 5-phosphate. 6-Phospho-D-gluconate + NADP+ <=> D-Ribulose 5-phosphate + CO2 + NADPH + H+ (R01528, EC 1.1.1.44). Catalysed by 6-phosphogluconate dehydrogenase: CH63R_00586. Alternatively: 6-Phospho-D-gluconate + NAD+ <=> D-Ribulose 5-phosphate + CO2 + NADH + H+ (R10221, EC 1.1.1.343). Catalysed by 6-phosphogluconate dehydrogenase: CH63R_00586.
(4) D-Ribulose 5-phosphate <=> D-Xylulose 5-phosphate. Reaction R01529 (CH63R_11804), as in step 4 of module M00007.
(5) From the product of step 3: D-Ribulose 5-phosphate <=> D-Ribose 5-phosphate. Reaction R01056 (CH63R_04907, CH63R_12166), as in step 5 of module M00007.
(6) D-Ribose 5-phosphate + D-Xylulose 5-phosphate <=> Sedoheptulose 7-phosphate + D-Glyceraldehyde 3-phosphate. Reaction R01641 (CH63R_08742), as in step 3 of module M00007.
(7) Sedoheptulose 7-phosphate + D-Glyceraldehyde 3-phosphate <=> D-Erythrose 4-phosphate + D-Fructose 6-phosphate. Reaction R08575 (CH63R_07092, CH63R_07184), as in step 2 of module M00007.
(8) D-Erythrose 4-phosphate + D-Xylulose 5-phosphate <=> D-Fructose 6-phosphate + D-Glyceraldehyde 3-phosphate. Reaction R01067 (CH63R_08742), as in step 1 of module M00007.
(9) D-Fructose 6-phosphate <=> alpha-D-Glucose 6-phosphate. alpha-D-Glucose 6-phosphate <=> D-Fructose 6-phosphate (R13199, EC 5.3.1.9). Catalysed by glucose-6-phosphate isomerase: CH63R_13524.
(10) alpha-D-Glucose 6-phosphate <=> beta-D-Glucose 6-phosphate (R02739, EC 5.3.1.9). Catalysed by glucose-6-phosphate isomerase: CH63R_13524.

Formaldehyde assimilation, ribulose monophosphate pathway (module M00345, partly present):
(1) D-Ribulose 5-phosphate + Formaldehyde <=> D-arabino-Hex-3-ulose 6-phosphate. Reaction R05338. No gene is listed for this step.
(2) D-arabino-Hex-3-ulose 6-phosphate <=> D-Fructose 6-phosphate. Reaction R05339. No gene is listed for this step.
(3) D-Fructose 6-phosphate => D-Fructose 1,6-bisphosphate. ATP + D-Fructose 6-phosphate <=> ADP + D-Fructose 1,6-bisphosphate (R00756, EC 2.7.1.11). Catalysed by 6-phosphofructokinase 1: CH63R_07580.
(4) D-Fructose 1,6-bisphosphate <=> D-Glyceraldehyde 3-phosphate. D-Fructose 1,6-bisphosphate <=> Glycerone phosphate + D-Glyceraldehyde 3-phosphate (R01068, EC 4.1.2.13). Catalysed by fructose-bisphosphate aldolase, class II: CH63R_06123, CH63R_06281, CH63R_06423.

Further reactions:
  D-Ribose 5-phosphate <=> 5-Phospho-alpha-D-ribose 1-diphosphate. ATP + D-Ribose 5-phosphate <=> AMP + 5-Phospho-alpha-D-ribose 1-diphosphate (R01049, EC 2.7.6.1). Catalysed by ribose-phosphate pyrophosphokinase: CH63R_04954, CH63R_10157, CH63R_10402.
  D-Xylulose 5-phosphate => D-Glyceraldehyde 3-phosphate. D-Xylulose 5-phosphate + Orthophosphate <=> Acetyl phosphate + D-Glyceraldehyde 3-phosphate + H2O (R01621, EC 4.1.2.9). Catalysed by xylulose-5-phosphate/fructose-6-phosphate phosphoketolase: CH63R_01309, CH63R_03371.
  D-Fructose 1,6-bisphosphate => D-Fructose 6-phosphate. D-Fructose 1,6-bisphosphate + H2O <=> D-Fructose 6-phosphate + Orthophosphate (R00762, EC 3.1.3.11). Catalysed by fructose-1,6-bisphosphatase I: CH63R_14161.
  alpha-D-Glucose 6-phosphate <=> beta-D-Fructose 6-phosphate (R02740, EC 5.3.1.9). Catalysed by glucose-6-phosphate isomerase: CH63R_13524.
  D-Gluconic acid => 6-Phospho-D-gluconate. ATP + D-Gluconic acid <=> ADP + 6-Phospho-D-gluconate (R01737, EC 2.7.1.12). Catalysed by gluconokinase: CH63R_00536, CH63R_01430.
  D-Glucono-1,5-lactone => D-Gluconic acid. D-Glucono-1,5-lactone + H2O <=> D-Gluconic acid (R01519, EC 3.1.1.17). Catalysed by gluconolactonase: CH63R_01630, CH63R_09517, CH63R_11950, CH63R_13058, CH63R_13611.
  D-Ribose <=> D-Ribose 5-phosphate. ATP + D-Ribose <=> ADP + D-Ribose 5-phosphate (R01051, EC 2.7.1.15). Catalysed by ribokinase: CH63R_04721.
  alpha-D-Ribose 1-phosphate <=> D-Ribose 5-phosphate (R01057, EC 5.4.2.2). Catalysed by phosphoglucomutase: CH63R_11617.
  2-Deoxy-D-ribose 5-phosphate <=> D-Glyceraldehyde 3-phosphate. 2-Deoxy-D-ribose 5-phosphate <=> D-Glyceraldehyde 3-phosphate + Acetaldehyde (R01066, EC 4.1.2.4). Catalysed by deoxyribose-phosphate aldolase: CH63R_06723.
  Deoxyribose <=> 2-Deoxy-D-ribose 5-phosphate. 2-Deoxy-D-ribose 5-phosphate + ADP <=> Deoxyribose + ATP (R02750, EC 2.7.1.15). Catalysed by ribokinase: CH63R_04721.

Compounds on the reference map, across all species:
Pyruvate; D-Glucose; D-Fructose 6-phosphate; D-Ribose 5-phosphate; D-Glyceraldehyde 3-phosphate; 5-Phospho-alpha-D-ribose 1-diphosphate; D-Ribose; 3-Phospho-D-glycerate; D-Glucono-1,5-lactone; D-Ribulose 5-phosphate; 2-Dehydro-3-deoxy-D-gluconate; beta-D-Glucose; D-Xylulose 5-phosphate; D-Gluconic acid; D-Glycerate; D-Erythrose 4-phosphate; 6-Phospho-D-gluconate; D-Fructose 1,6-bisphosphate; D-Glyceraldehyde; alpha-D-Ribose 1-phosphate; 2-Phospho-D-glycerate; alpha-D-Glucose 6-phosphate; 2-Deoxy-D-ribose 1-phosphate; 2-Deoxy-D-ribose 5-phosphate; D-Ribose 1,5-bisphosphate; beta-D-Glucose 6-phosphate; D-Ribulose 1,5-bisphosphate; 6-Phospho-2-dehydro-D-gluconate; D-Glucono-1,5-lactone 6-phosphate; Deoxyribose; Sedoheptulose; 2-Amino-2-deoxy-D-gluconate; 2-Dehydro-3-deoxy-6-phospho-D-gluconate; Sedoheptulose 7-phosphate; D-arabino-Hex-3-ulose 6-phosphate; 2-Keto-D-gluconic acid; D-Glucosaminate-6-phosphate

Modules complete in this genome:
  PRPP biosynthesis, ribose-5P => PRPP (M00005)
  Pentose phosphate pathway, non-oxidative phase, fructose-6P => ribose-5P (M00007)

Related pathways:
  Glycolysis / Gluconeogenesis; Pentose and glucuronate interconversions; Galactose metabolism; Purine metabolism; Pyrimidine metabolism; Histidine metabolism; Glyoxylate and dicarboxylate metabolism; Vitamin B6 metabolism
